Itga8
Organism: Rattus norvegicus (translated from human by orthology)
Evidence: text mining, prediction, high-throughput screens or automatic expansion of pathway diagrams; not curated as such by hand
Identifier: F7F1E3

Text-mined or predicted regulation:
Hoxd11 induces transcription of Itga8 [ExTRI; PMID 12060755]
Transcription factors without a cited paper, each regulates transcription of Itga8: A0A8I5ZMQ8 [ENCODE-proximal, PAZAR, DoRothEA confidence D]; A6HC66, Irf9, Meis2, Pax8, Q6MG87, Zfp644 [ReMap, DoRothEA confidence D]; Egr1, Esr1, Fos, Foxa1, Gata3, Prdm14, Runx1, Tfap2c [PAZAR, DoRothEA confidence D]; Gata2 [PAZAR, ReMap, DoRothEA confidence B]